Solute transport > carrier-mediated transport > MFS superfamily > SP family > monosaccharide transporter (AZT)
Musa acuminata, MapMan bin assignment (PLAZA 5.0)

Identifier: 24.2.2.1.4
Parent bin: Solute transport > carrier-mediated transport > MFS superfamily > SP family

Genes assigned to this bin (6):
Ma00_g02310, Ma03_g15140, Ma04_g22640, Ma04_g32420, Ma05_g15750, Ma05_g20020
